Organism: Mus musculus (translated from human by orthology)

Regulation collected from pathway and interaction resources:
1. Csnk2a1 (Casein kinase II subunit alpha) acts on [this gene product] [PhosphoSite, iPTMnet; PMID 26711270]
2. Phosphorylation at Ser503 by Csnk2a1 [PhosphoSite]
3. Phosphorylation at Ser505 by Csnk2a1 [PhosphoSite]
4. Phosphorylation at Ser519 by Csnk2a1 [PhosphoSite]
5. Binding partners, no direction known: Pih1d1 [HINT, IntAct, Lit-BM-17; PMID 24656813, 26711270]; Prpf8 [HINT, IntAct; PMID 26711270, 33961781, 35271311]; Ruvbl1 [HINT, IntAct; PMID 26711270, 33961781]; Txnip [HINT, IntAct, Lit-BM-17; PMID 23880345, 38270169]

Target: Ecd
Identifier: Q9CS74
Protein name: Protein ecdysoneless homolog